Organism: Rattus norvegicus
Category: Protein

Summary
Adenosine is thought to play a role in the pathophysiology of asthma. Stimulation of A2B can induce production of interleukin-8 mast cells. The adenosine receptor A2b activates G(s) proteins which lead to the activation of adenylyl cyclase which produces the secondary messenger cAMP. cAMP activates PKA (protein kinase A) which phosphorylates down stream effectors that lead to a specific cellular response. This occurs though activation of the MAPK/ERK signaling cascade.

Reactions and transport
1. Transport: Nuclear factor NF-kappa-B p105 subunit (Nfkb1) [Cytosol] => Nuclear factor NF-kappa-B p105 subunit (Nfkb1) [Nucleus]
2. Nuclear factor NF-kappa-B p105 subunit (Nfkb1) + NF-kappa-B inhibitor alpha (Nfkbia) => Nuclear factor NF-kappa-B p105 subunit (Nfkb1) + NF-kappa-B inhibitor alpha (Nfkbia) (the change is not specified); spontaneous; in Cytosol
3. NF-kappa-B inhibitor alpha (Nfkbia) => Phosphate + NF-kappa-B inhibitor alpha (Nfkbia); catalysed by Inhibitor of nuclear factor kappa-B kinase subunit beta (Ikbkb); EC 2.7.11.10; in Cytosol
4. Transport: Adenosine [Extracellular Space] => Adenosine [Cytosol]; transporter: Adenosine receptor A2b (Adora2b)
5. Protein kinase C zeta type (Prkcz) + Cell division control protein 42 homolog (Cdc42) + Partitioning defective 6 homolog alpha (Pard6a) => Protein kinase C zeta type (Prkcz) + Cell division control protein 42 homolog (Cdc42) + Partitioning defective 6 homolog alpha (Pard6a) (the change is not specified); in Cytosol
6. Cell division control protein 42 homolog (Cdc42) + Guanosine triphosphate => Guanosine diphosphate + Cell division control protein 42 homolog (Cdc42); catalysed by Rho guanine nucleotide exchange factor 7 (Arhgef7); in Cytosol
7. Cell division control protein 42 homolog (Cdc42) + Serine/threonine-protein kinase PAK 3 (Pak3) => Cell division control protein 42 homolog (Cdc42) + Serine/threonine-protein kinase PAK 3 (Pak3) (the change is not specified); spontaneous; in Cytosol
8. Serine/threonine-protein kinase PAK 1 (Pak1) + Cell division control protein 42 homolog (Cdc42) => Serine/threonine-protein kinase PAK 1 (Pak1) + Cell division control protein 42 homolog (Cdc42) (the change is not specified); in Cytosol
9. Ribosomal protein S6 kinase alpha-1 (Rps6ka1) => Phosphate + Ribosomal protein S6 kinase alpha-1 (Rps6ka1); catalysed by Cell division control protein 42 homolog (Cdc42), Partitioning defective 6 homolog alpha (Pard6a), Protein kinase C zeta type (Prkcz); EC 2.7.11.13; in Cytosol
10. Bcl2-associated agonist of cell death (Bad) => Phosphate + Bcl2-associated agonist of cell death (Bad); catalysed by Ribosomal protein S6 kinase alpha-1 (Rps6ka1); EC 2.7.11.1; in Cytosol
11. Inhibitor of nuclear factor kappa-B kinase subunit beta (Ikbkb) => Phosphate + Inhibitor of nuclear factor kappa-B kinase subunit beta (Ikbkb); catalysed by RAC-alpha serine/threonine-protein kinase (Akt1); EC 2.7.11.1; in Cell Membrane
12. Mitogen-activated protein kinase kinase kinase 1 (Map3k1) => Mitogen-activated protein kinase kinase kinase 1 (Map3k1) + Phosphate; catalysed by Serine/threonine-protein kinase PAK 3 (Pak3), Cell division control protein 42 homolog (Cdc42); in Cytosol
13. Dual specificity mitogen-activated protein kinase kinase 7 (Map2k7) => Phosphate + Dual specificity mitogen-activated protein kinase kinase 7 (Map2k7); catalysed by Mitogen-activated protein kinase kinase kinase 1 (Map3k1); EC 2.7.11.25; in Cytosol
14. Mitogen-activated protein kinase 8 (Mapk8) => Phosphate + Mitogen-activated protein kinase 8 (Mapk8); catalysed by Dual specificity mitogen-activated protein kinase kinase 7 (Map2k7); EC 2.7.12.2; in Cytosol
15. Transcription factor AP-1 (Jun) => Phosphate + Transcription factor AP-1 (Jun); catalysed by Mitogen-activated protein kinase 8 (Mapk8); EC 2.7.11.24; in Cytosol
16. Dual specificity mitogen-activated protein kinase kinase 6 (Map2k7) => Phosphate + Dual specificity mitogen-activated protein kinase kinase 6 (Map2k7); catalysed by Cell division control protein 42 homolog (Cdc42), Serine/threonine-protein kinase PAK 1 (Pak1); in Cytosol
17. Mitogen-activated protein kinase 14 (Mapk14) => Phosphate + Mitogen-activated protein kinase 14 (Mapk14); catalysed by Dual specificity mitogen-activated protein kinase kinase 6 (Map2k7); EC 2.7.12.2; in Cytosol
18. Cyclic AMP-dependent transcription factor ATF-2 (Atf2) => Phosphate + Cyclic AMP-dependent transcription factor ATF-2 (Atf2); catalysed by Mitogen-activated protein kinase 14 (Mapk14); EC 2.7.11.24; in Nucleus
19. Guanosine triphosphate + GTPase HRas (Hras) => Guanosine diphosphate + GTPase HRas (Hras); catalysed by Rap guanine nucleotide exchange factor 2 (Rapgef2); in Cell Membrane
20. Phosphatidylinositol 4,5-bisphosphate 3-kinase catalytic subunit alpha isoform + GTPase HRas (Hras) => Phosphatidylinositol 4,5-bisphosphate 3-kinase catalytic subunit alpha isoform + GTPase HRas (Hras) (the change is not specified); in Cell Membrane
21. Rho guanine nucleotide exchange factor 7 (Arhgef7) => Rho guanine nucleotide exchange factor 7 (Arhgef7) (the change is not specified); in Cytosol
22. Dual specificity mitogen-activated protein kinase kinase 2 (Map2k2) => Dual specificity mitogen-activated protein kinase kinase 2 (Map2k2) + Phosphate; catalysed by RAF proto-oncogene serine/threonine-protein kinase (Raf1), Ras-related protein Rap-1A (Rap1a); in Cytosol
23. Mitogen-activated protein kinase 1 (Mapk1) => Phosphate + Mitogen-activated protein kinase 1 (Mapk1); catalysed by Dual specificity mitogen-activated protein kinase kinase 2 (Map2k2); EC 2.7.12.2; in Cytosol
24. ETS domain-containing protein Elk-1 (Elk1) => Phosphate + ETS domain-containing protein Elk-1 (Elk1); catalysed by Mitogen-activated protein kinase 1 (Mapk1); EC 2.7.11.24; in Cytosol
25. Cyclic AMP-responsive element-binding protein 1 (Creb1) => Cyclic AMP-responsive element-binding protein 1 (Creb1) + Phosphate; catalysed by cAMP-dependent protein kinase catalytic subunit beta (Prkacb); EC 2.7.11.11; in Nucleus
26. Adenosine receptor A2b (Adora2b) + Guanosine triphosphate => Adenosine receptor A2b (Adora2b) + Guanosine diphosphate + Guanine nucleotide-binding protein gamma-beta (Gng11, Gnb1) + Unknown; catalysed by Guanine nucleotide-binding protein alpha-beta-gamma (Gnas, Gng11, Gnb1); in Cytosol
27. Unknown => Unknown (the change is not specified); in Cytosol
28. PIP2(16:0/16:0) => PIP3(16:0/16:0); catalysed by GTPase HRas (Hras), Phosphatidylinositol 4,5-bisphosphate 3-kinase catalytic subunit alpha isoform; in Cell Membrane
29. PIP3(16:0/16:0) => PIP3(16:0/16:0) (the change is not specified); in Cytosol
30. 3-phosphoinositide-dependent protein kinase 1 (Pdpk1) + PIP3(16:0/16:0) => 3-phosphoinositide-dependent protein kinase 1 (Pdpk1) + PIP3(16:0/16:0) (the change is not specified); in Cell Membrane
31. RAC-alpha serine/threonine-protein kinase (Akt1) + PIP3(16:0/16:0) => RAC-alpha serine/threonine-protein kinase (Akt1) + PIP3(16:0/16:0) (the change is not specified); spontaneous; in Cell Membrane
32. RAC-alpha serine/threonine-protein kinase (Akt1) + PIP3(16:0/16:0) => Phosphate + RAC-alpha serine/threonine-protein kinase (Akt1) + PIP3(16:0/16:0); catalysed by 3-phosphoinositide-dependent protein kinase 1 (Pdpk1); EC 2.7.11.1; in Cell Membrane
33. Adenosine triphosphate => Pyrophosphate + cAMP; EC 4.6.1.1; in Cytosol
34. Rap guanine nucleotide exchange factor 3 (Rapgef3) + Ras-related protein Rap-1A (Rap1a) + cAMP + Guanosine triphosphate => Guanosine diphosphate + Ras-related protein Rap-1A (Rap1a); catalysed by Rap guanine nucleotide exchange factor 3 (Rapgef3); in Cytosol
35. Rap guanine nucleotide exchange factor 2 (Rapgef2) + cAMP => Rap guanine nucleotide exchange factor 2 (Rapgef2); spontaneous; in Cytosol
36. cAMP => cAMP-dependent protein kinase catalytic subunit beta (Prkacb) + cAMP; catalysed by cAMP-dependent protein kinase catalytic subunit beta (Prkacb); EC 2.7.11.11; in Cytosol

Linked pathways
Coronary artery vasodilation in the heart via cAMP; Regulation of glutamate and Dopamine release in the brain via cAMP; Apoptosis via Bcl2-associated agonist of cell death

Proteins
Bcl2-associated agonist of cell death (Bad, Q9JHX1); 3-phosphoinositide-dependent protein kinase 1 (Pdpk1, G3V9W3); Cyclic AMP-responsive element-binding protein 1 (Creb1, P15337); RAC-alpha serine/threonine-protein kinase (Akt1, P47196); Rap guanine nucleotide exchange factor 3 (Rapgef3, Q9Z1C8); Ras-related protein Rap-1A (Rap1a, P62836); Dual specificity mitogen-activated protein kinase kinase 7 (Map2k7, Q4KSH7); Mitogen-activated protein kinase 8 (Mapk8, P49185); Guanine nucleotide-binding protein G(s) subunit alpha isoforms short (Gnas, Q9Z1R8); Transcription factor AP-1 (Jun, P17325); Serine/threonine-protein kinase PAK 1 (Pak1, Q62934); Guanine nucleotide-binding protein G(I)/G(S)/G(T) subunit beta-1 (Gnb1, Q9QWG8); Mitogen-activated protein kinase 14 (Mapk14, Q99MG4); Cyclic AMP-dependent transcription factor ATF-2 (Atf2, Q62870); Partitioning defective 6 homolog alpha (Pard6a, Q6B4M6); cAMP-dependent protein kinase catalytic subunit beta (Prkacb, P68182); Protein kinase C zeta type (Prkcz, P09217); Ribosomal protein S6 kinase alpha-1 (Rps6ka1, Q63531); RAF proto-oncogene serine/threonine-protein kinase (Raf1, P11345); Mitogen-activated protein kinase 1 (Mapk1, P63086); ETS domain-containing protein Elk-1 (Elk1, A4GTP4); Rap guanine nucleotide exchange factor 2 (Rapgef2, D3ZD17); GTPase HRas (Hras, Q5RJJ8); Rho guanine nucleotide exchange factor 7 (Arhgef7, O55043); Cell division control protein 42 homolog (Cdc42, Q71TW5); Serine/threonine-protein kinase PAK 3 (Pak3, Q62829); Mitogen-activated protein kinase kinase kinase 1 (Map3k1, Q62925); Inhibitor of nuclear factor kappa-B kinase subunit beta (Ikbkb, Q9QY78); Guanine nucleotide-binding protein G(I)/G(S)/G(O) subunit gamma-11 (Gng11, Q4V8M0); NF-kappa-B inhibitor alpha (Nfkbia, B2RYS5); Nuclear factor NF-kappa-B p105 subunit (Nfkb1, Q63369); Adenosine receptor A2b (Adora2b, P29276); Dual specificity mitogen-activated protein kinase kinase 2 (Map2k2, A0JN15); Phosphatidylinositol 4,5-bisphosphate 3-kinase catalytic subunit alpha isoform

Metabolites
Adenosine; Adenosine triphosphate; Guanosine diphosphate; Guanosine triphosphate; PIP2(16:0/16:0); PIP3(16:0/16:0); Phosphate; Pyrophosphate; cAMP

Pathway: Intracellular Signalling Through Adenosine Receptor A2b and Adenosine (SMP0108220, PW109262)